# Glycosphingolipid biosynthesis - ganglio series - Falco cherrug (Saker falcon)
KEGG pathway fch00604
Organism: Falco cherrug (Saker falcon) (Eukaryotes > Animals > Birds > Falconiformes)
Derived from the reference map by orthology, which does not show that the pathway is active here.
Class: Metabolism > Glycan biosynthesis and metabolism

Glycosphingolipid biosynthesis, ganglio series, LacCer => GT3 (module M00069, complete in this genome)
1. Lactosylceramide => GM3. CMP-N-acetylneuraminate + Lactosylceramide <=> CMP + GM3 (R05937, EC 2.4.3.9). Catalysed by lactosylceramide alpha-2,3-sialyltransferase (sialyltransferase 9): ST3GAL5 (102058346).
2. GM3 => GD3. CMP-N-acetylneuraminate + GM3 <=> CMP + GD3 (R05940, EC 2.4.3.8). Catalysed by alpha-N-acetylneuraminate alpha-2,8-sialyltransferase (sialyltransferase 8A): ST8SIA1 (102056471).
3. GD3 => GT3. CMP-N-acetylneuraminate + GD3 <=> CMP + GT3 (R05947, EC 2.4.3.8). Catalysed by alpha-N-acetyl-neuraminate alpha-2,8-sialyltransferase (sialyltransferase 8E): ST8SIA5 (102047492); alpha-N-acetylneuraminate alpha-2,8-sialyltransferase (sialyltransferase 8A): ST8SIA1.

Further reactions
  Asialo-GM1 => GM1b. CMP-N-acetylneuraminate + Asialo-GM1 <=> CMP + GM1b (R05957, EC 2.4.3.2). Catalysed by beta-galactoside alpha-2,3-sialyltransferase (sialyltransferase 4A): ST3GAL1 (102059972); beta-galactoside alpha-2,3-sialyltransferase (sialyltransferase 4B): ST3GAL2 (102046236).
  GM1b => GD1c. CMP-N-acetylneuraminate + GM1b <=> CMP + GD1c (R05958). Catalysed by alpha-N-acetyl-neuraminate alpha-2,8-sialyltransferase (sialyltransferase 8E): ST8SIA5.
  GM1b => GD1a. CMP-N-acetylneuraminate + GM1b <=> CMP + GD1a (R05959, EC 2.4.3.7). Catalysed by N-acetylgalactosaminide alpha-2,6-sialyltransferase (sialyltransferase 7C): ST6GALNAC3 (102047399); N-acetylgalactosaminide alpha-2,6-sialyltransferase (sialyltransferase 7D): ST6GALNAC4 (102056501); N-acetylgalactosaminide alpha-2,6-sialyltransferase (sialyltransferase 7E): ST6GALNAC5 (102047226); N-acetylgalactosaminide alpha-2,6-sialyltransferase (sialyltransferase 7F): ST6GALNAC6 (102054168).
  GM1 => GD1a. CMP-N-acetylneuraminate + GM1 <=> CMP + GD1a (R05942, EC 2.4.3.2). Catalysed by beta-galactoside alpha-2,3-sialyltransferase (sialyltransferase 4A): ST3GAL1; beta-galactoside alpha-2,3-sialyltransferase (sialyltransferase 4B): ST3GAL2.
  GD1a => GT1a. CMP-N-acetylneuraminate + GD1a <=> CMP + GT1a (R05943, EC 2.4.3.-). Catalysed by alpha-N-acetyl-neuraminate alpha-2,8-sialyltransferase (sialyltransferase 8E): ST8SIA5.
  GD1a => GT1aalpha. CMP-N-acetylneuraminate + GD1a <=> CMP + GT1aalpha (R05945). Catalysed by N-acetylgalactosaminide alpha-2,6-sialyltransferase (sialyltransferase 7F): ST6GALNAC6.
  GM1 => GM2. GM1 + H2O <=> GM2 + D-Galactose (R06010, EC 3.2.1.23). Catalysed by beta-galactosidase: GLB1 (102049955).
  GM2 => GM3. GM2 + H2O <=> GM3 + N-Acetyl-D-galactosamine (R06004, EC 3.2.1.52). Catalysed by hexosaminidase: HEXA (102052707), HEXB (102056220).
  GD1b => GT1b. CMP-N-acetylneuraminate + GD1b <=> CMP + GT1b (R05949, EC 2.4.3.2). Catalysed by beta-galactoside alpha-2,3-sialyltransferase (sialyltransferase 4A): ST3GAL1; beta-galactoside alpha-2,3-sialyltransferase (sialyltransferase 4B): ST3GAL2.
  GT1b => GQ1b. CMP-N-acetylneuraminate + GT1b <=> CMP + GQ1b (R05950, EC 2.4.99.-). Catalysed by alpha-N-acetyl-neuraminate alpha-2,8-sialyltransferase (sialyltransferase 8E): ST8SIA5.
  GT1b => GQ1balpha. CMP-N-acetylneuraminate + GT1b <=> CMP + GQ1balpha (R05951). Catalysed by N-acetylgalactosaminide alpha-2,6-sialyltransferase (sialyltransferase 7F): ST6GALNAC6.

Other genes on the map
  SLC33A1 (102049590): acetyl-coenzyme A transporter 1 [K03372; EC 2.3.1.-]

Modules complete in this genome
  Glycosphingolipid biosynthesis, ganglio series, LacCer => GT3 (M00069)
